One subsystem of Path2Models BMID000000140726, a genome-scale metabolic model of Thalassiosira pseudonana CCMP1335: 15 reactions and 8 genes.
The model assigns no subsystems; reactions are grouped by the KEGG pathway of their KEGG reaction, so a group may be only a fragment of its pathway. Arrows are two-way because the pipeline did not curate directions.

- all-trans-zeta-carotene + AH2 <-> all-trans-phytofluene + an oxidized electron acceptor in the intracellular. 15-cis-phytoene:acceptor oxidoreductase (EC 1.3.5.5, 1.3.99.-, 1.3.99.28, 1.3.99.29, 1.3.99.30, 1.3.99.31), encoded by PDS1 or THAPSDRAFT_23291.
- lycopene <-> gamma-carotene in the intracellular. carotenoid beta-end group lyase (decyclizing) (EC 5.5.1.19), encoded by THAPSDRAFT_270357.
- all-trans-beta-carotene <-> gamma-carotene in the intracellular. carotenoid beta-end group lyase (decyclizing) (EC 5.5.1.19), encoded by THAPSDRAFT_270357.
- delta-carotene <-> alpha-carotene in the intracellular. carotenoid beta-end group lyase (decyclizing) (EC 5.5.1.-, 5.5.1.19), encoded by THAPSDRAFT_270357.
- 2 Geranylgeranyl diphosphate <-> diphosphate(3-) + (1R,2R,3R)-prephytoene diphosphate in the intracellular. Geranylgeranyl-diphosphate:geranylgeranyl-diphosphate geranylgeranyltransferase (EC 2.5.1.32, 2.5.1.99), encoded by THAPSDRAFT_22768.
- diphosphate(3-) + 15-cis-phytoene <-> (1R,2R,3R)-prephytoene diphosphate in the intracellular. prephytoene diphosphate:geranylgeranyl-diphosphate geranylgeranyltransferase (EC 2.5.1.32), encoded by THAPSDRAFT_22768.
- 2 Farnesyl diphosphate <-> diphosphate(3-) + presqualene diphosphate in the intracellular. farnesyl-diphosphate:farnesyl-diphosphate farnesyltransferase (EC 2.5.1.-, 2.5.1.103, 2.5.1.21, 2.5.1.96), encoded by THAPSDRAFT_268488.
- 15-cis-phytoene + Plastoquinone <-> 15,9'-di-cis-phytofluene + Plastoquinol in the intracellular. 15-cis-phytoene:plastoquinone oxidoreductase (EC 1.3.5.5), encoded by PDS1 or THAPSDRAFT_23291.
- 9,9',15-tri-cis-zeta-carotene + Plastoquinol <-> 15,9'-di-cis-phytofluene + Plastoquinone in the intracellular. 15,9'-dicis-phytofluene:plastoquinone oxidoreductase (EC 1.3.5.5), encoded by PDS1 or THAPSDRAFT_23291.
- H2O + all-trans-violaxanthin + NAD(+) <-> H(+) + NADH(2-) + dioxygen + antheraxanthin in the intracellular. zeaxanthin,NADH:oxygen oxidoreductase (EC 1.14.13.90), encoded by THAPSDRAFT_261390 or THAPSDRAFT_270370 or DDE.
- H2O + L-dehydroascorbate + antheraxanthin <-> ascorbate + all-trans-violaxanthin in the intracellular. violaxanthin:ascorbate oxidoreductase (EC 1.10.99.3), encoded by THAPSDRAFT_261390 or THAPSDRAFT_270370 or DDE.
- H2O + NADP(+) + all-trans-violaxanthin <-> H(+) + dioxygen + antheraxanthin + NADPH in the intracellular. zeaxanthin,NAD(P)H:oxygen oxidoreductase (EC 1.14.13.90), encoded by THAPSDRAFT_261390 or THAPSDRAFT_270370 or DDE.
- H2O + antheraxanthin + NAD(+) <-> H(+) + NADH(2-) + dioxygen + zeaxanthin in the intracellular. zeaxanthin,NADH:oxygen oxidoreductase (EC 1.14.13.90), encoded by THAPSDRAFT_261390 or THAPSDRAFT_270370 or DDE.
- H2O + L-dehydroascorbate + zeaxanthin <-> ascorbate + antheraxanthin in the intracellular. antheraxanthin:ascorbate oxidoreductase (EC 1.10.99.3), encoded by THAPSDRAFT_261390 or THAPSDRAFT_270370 or DDE.
- H2O + NADP(+) + antheraxanthin <-> H(+) + dioxygen + zeaxanthin + NADPH in the intracellular. zeaxanthin,NADPH:oxygen oxidoreductase (EC 1.14.13.90), encoded by THAPSDRAFT_261390 or THAPSDRAFT_270370 or DDE.

Subsystem: Carotenoid biosynthesis